16bestgem Fistulifera solaris: PWY1ZNC-1
Organism: Fistulifera solaris
4 reactions and 14 genes.

- H+ + ATP + sulfate ⇌ adenosine 5'-phosphosulfate + diphosphate in the cytosol. 3'-phosphoadenosine 5'-phosphosulfate synthase, encoded by (FisN_5Lh438 and FisN_5Hh438) or (FisN_4Hh520 and FisN_UnNu006 and FisN_2Hu324 and FisN_4Lh520) or (FisN_10Lh135 and FisN_10Hh135) or (FisN_4Hh520 and FisN_4Lh520).
- adenosine 5'-phosphosulfate + ATP → H+ + 3'-phosphoadenylyl-sulfate + ADP in the cytosol. 3'-phosphoadenosine 5'-phosphosulfate synthase, encoded by (FisN_4Hh520 and FisN_UnNu006 and FisN_2Hu324 and FisN_4Lh520) or (FisN_5Lh438 and FisN_5Hh438) or (FisN_4Hh520 and FisN_4Lh520).
- 3'-phosphoadenylyl-sulfate + a reduced thioredoxin → adenosine 3',5'-bisphosphate + sulfite + an oxidized thioredoxin + 2 H+ in the cytosol. phosphoadenosine phosphosulfate reductase, encoded by (FisN_34Lh054 and FisN_34Hh054 and FisN_5Hh023 and FisN_5Lh023) or (FisN_34Lh054 and FisN_34Hh054).
- sulfite + 6 a reduced ferredoxin [iron-sulfur] cluster + 8 H+ → hydrogen sulfide + 6 an oxidized ferredoxin [iron-sulfur] cluster + 3 H2O in the cytosol. sulfite reductase, encoded by FisN_3Lh043 and FisN_3Hh043.

Genes: FisN_34Lh054, FisN_34Hh054, FisN_5Hh023, FisN_5Lh023, FisN_4Hh520, FisN_UnNu006, FisN_2Hu324, FisN_4Lh520, FisN_5Lh438, FisN_5Hh438, FisN_10Lh135, FisN_10Hh135, FisN_3Lh043, FisN_3Hh043